Secondary metabolism > phenolics > flavonoid biosynthesis > flavanones > chalcone isomerase
Lolium perenne, MapMan bin assignment (PLAZA 5.0)

Identifier: 9.2.2.3.1
Parent bin: Secondary metabolism > phenolics > flavonoid biosynthesis > flavanones

Genes assigned to this bin (2):
- V3.Lp_chr5_0G8760
- V3.Lp_chr4_0G2608
